L-leucine biosynthesis in Halorhodospira halophila SL1

Class: Amino-acid biosynthesis. Proteins placed by automatic annotation (unreviewed entries).

Sub-pathway: L-leucine from 3-methyl-2-oxobutanoate
Step 1 of 4: 2-isopropylmalate synthase (EC 2.3.3.13). Genes: leuA (Hhal_0690, A1WUW0)
  3-methyl-2-oxobutanoate + acetyl-CoA + H2O = (2S)-2-isopropylmalate + CoA + H(+) [RHEA:21524]
Step 2 of 4: 3-isopropylmalate dehydratase (EC 4.2.1.33). Genes: leuD (Hhal_1811, A1WY13)
  (2R,3S)-3-isopropylmalate = (2S)-2-isopropylmalate [RHEA:32287]
Step 3 of 4: 3-isopropylmalate dehydrogenase (EC 1.1.1.85). Genes: leuB (Hhal_1810, A1WY12)
  (2R,3S)-3-isopropylmalate + NAD(+) = 4-methyl-2-oxopentanoate + CO2 + NADH [RHEA:32271]
Step 4 of 4: branched-chain-amino-acid transaminase (EC 2.6.1.42). Genes: ilvE (Hhal_2349, A1WZK0)
  L-leucine + 2-oxoglutarate = 4-methyl-2-oxopentanoate + L-glutamate [RHEA:18321]
  L-valine + 2-oxoglutarate = 3-methyl-2-oxobutanoate + L-glutamate [RHEA:24813]
  L-isoleucine + 2-oxoglutarate = (S)-3-methyl-2-oxopentanoate + L-glutamate [RHEA:24801]
